Lateral root development

Organism: Glycine max
Source: Plant Reactome R-GMA-9030693; GO: lateral root development (GO:0048527)

Inferred computationally, by protein orthology, from the curated rice pathway; names of forms and residue numbers follow that pathway's proteins.

Part of: Root structure development
Sub-pathways:
- Lateral root initiation (followed by: Lateral root emergence)
- Lateral root emergence

Participating genes (sub-pathways included) (16): AUX28, GLYMA_02G021800, GLYMA_15G078800, GLYMA_20G210400, LOC100499872, LOC100781847, LOC100789906, LOC100796888, LOC100796970, LOC100808119, LOC100810013, SLR1, TIR1A, TIR1B, TIR1C, TIR1D